ORGLA06G0019100 targets (part 1 of 8)
Oryza glaberrima, PlantRegMap

Genes with the motif in their promoter (11366):
EPlOGLG00000033281, EPlOGLG00000019591, EPlOGLG00000012158, ORGLA05G0111200, EPlOGLG00000021930, ORGLA04G0139400, EPlOGLG00000018165, ORGLA11G0121500, ORGLA05G0012200, EPlOGLG00000013763, ORGLA03G0124800, EPlOGLG00000019699, EPlOGLG00000034562, EPlOGLG00000016887, ORGLA10G0085700, ORGLA01G0343900, EPlOGLG00000034520, ORGLA09G0158900, EPlOGLG00000003140, EPlOGLG00000000725, ORGLA09G0021100, ORGLA01G0353100, ORGLA05G0007700, EPlOGLG00000025639, ORGLA03G0262200,
EPlOGLG00000000816, EPlOGLG00000032375, ORGLA09G0085000, ORGLA02G0344500, ORGLA06G0204900, EPlOGLG00000019740, EPlOGLG00000031418, ORGLA11G0214900, ORGLA03G0270700, EPlOGLG00000025751, ORGLA03G0402500, EPlOGLG00000001572, ORGLA07G0065200, ORGLA03G0411200, EPlOGLG00000006172, EPlOGLG00000036364, EPlOGLG00000028914, ORGLA07G0030900, EPlOGLG00000008491, ORGLA07G0124400, ORGLA05G0116200, ORGLA06G0106200, ORGLA02G0319900, ORGLA05G0101600, ORGLA03G0287000,
EPlOGLG00000026134, ORGLA12G0070900, ORGLA01G0225600, EPlOGLG00000035678, ORGLA03G0316000, ORGLA05G0245000, EPlOGLG00000029160, ORGLA04G0025300, ORGLA01G0251600, EPlOGLG00000038870, EPlOGLG00000003663, ORGLA03G0082900, EPlOGLG00000006615, ORGLA04G0244700, EPlOGLG00000016228, ORGLA05G0066800, EPlOGLG00000008478, EPlOGLG00000026051, ORGLA11G0123900, ORGLA02G0262300, ORGLA07G0236200, ORGLA04G0226900, ORGLA02G0052900, EPlOGLG00000031190, EPlOGLG00000034522,
EPlOGLG00000022589, EPlOGLG00000041051, ORGLA05G0138100, ORGLA06G0161400, ORGLA02G0144200, ORGLA07G0168800, ORGLA02G0202900, EPlOGLG00000024475, ORGLA12G0080600, EPlOGLG00000023563, ORGLA08G0183400, ORGLA04G0237600, EPlOGLG00000020885, ORGLA11G0058200, ORGLA04G0169700, ORGLA04G0195400, ORGLA01G0350900, ORGLA07G0002000, EPlOGLG00000001881, ORGLA12G0161300, ORGLA06G0185400, EPlOGLG00000033787, ORGLA03G0142100, EPlOGLG00000027072, ORGLA06G0230400,
EPlOGLG00000039383, ORGLA07G0079900, EPlOGLG00000039291, ORGLA09G0072700, ORGLA07G0174500, ORGLA02G0121400, ORGLA01G0029200, ORGLA01G0051700, ORGLA01G0397300, EPlOGLG00000033779, EPlOGLG00000033577, EPlOGLG00000035197, EPlOGLG00000023784, ORGLA11G0019300, ORGLA11G0018600, ORGLA05G0206200, ORGLA04G0104100, ORGLA05G0009700, EPlOGLG00000024778, ORGLA07G0169400, ORGLA07G0149600, EPlOGLG00000014863, ORGLA01G0395000, EPlOGLG00000002297, EPlOGLG00000030744,
ORGLA07G0028900, ORGLA05G0108100, ORGLA03G0182100, ORGLA04G0154300, EPlOGLG00000020650, ORGLA01G0337600, ORGLA08G0224500, ORGLA02G0213700, ORGLA08G0076800, ORGLA01G0055400, ORGLA03G0266800, ORGLA07G0224500, ORGLA01G0106200, EPlOGLG00000031773, ORGLA02G0192600, ORGLA10G0011800, EPlOGLG00000039654, ORGLA07G0222800, ORGLA03G0200900, ORGLA10G0147000, EPlOGLG00000003293, ORGLA11G0094100, EPlOGLG00000023552, ORGLA05G0216500, EPlOGLG00000011826,
ORGLA12G0096500, EPlOGLG00000027740, EPlOGLG00000031491, ORGLA01G0092900, ORGLA06G0298500, EPlOGLG00000018689, EPlOGLG00000031684, EPlOGLG00000036547, EPlOGLG00000009046, ORGLA01G0101000, ORGLA11G0093200, EPlOGLG00000001259, EPlOGLG00000006188, EPlOGLG00000006749, EPlOGLG00000001629, EPlOGLG00000036156, ORGLA09G0154500, EPlOGLG00000023648, EPlOGLG00000027819, EPlOGLG00000011056, ORGLA03G0387000, EPlOGLG00000001795, ORGLA04G0209500, EPlOGLG00000034334, EPlOGLG00000038901,
EPlOGLG00000004065, ORGLA04G0148600, ORGLA02G0337900, EPlOGLG00000007902, ORGLA03G0173200, ORGLA06G0184500, EPlOGLG00000036023, EPlOGLG00000033298, ORGLA07G0091200, EPlOGLG00000015617, ORGLA06G0216700, ORGLA05G0238400, EPlOGLG00000001109, ORGLA01G0038800, EPlOGLG00000035556, EPlOGLG00000039032, ORGLA03G0049300, EPlOGLG00000031146, ORGLA02G0134500, EPlOGLG00000035610, ORGLA02G0095000, EPlOGLG00000012151, EPlOGLG00000003986, EPlOGLG00000012503, ORGLA06G0182300,
EPlOGLG00000017324, ORGLA04G0021800, ORGLA04G0220200, EPlOGLG00000023588, ORGLA01G0337000, ORGLA06G0071400, ORGLA05G0237300, ORGLA10G0124800, EPlOGLG00000024526, ORGLA02G0114300, ORGLA05G0053400, EPlOGLG00000012785, ORGLA02G0358000, ORGLA02G0158700, ORGLA01G0244000, ORGLA09G0084200, EPlOGLG00000018503, ORGLA08G0226800, ORGLA12G0156400, EPlOGLG00000020991, EPlOGLG00000041052, ORGLA05G0181600, EPlOGLG00000022301, EPlOGLG00000001239, ORGLA03G0113700,
EPlOGLG00000025519, ORGLA05G0234600, EPlOGLG00000001872, EPlOGLG00000014828, ORGLA10G0025200, EPlOGLG00000021821, ORGLA03G0037100, EPlOGLG00000014945, ORGLA04G0224500, ORGLA01G0197900, EPlOGLG00000032679, ORGLA01G0380800, EPlOGLG00000027387, ORGLA01G0183200, EPlOGLG00000032516, ORGLA04G0121700, EPlOGLG00000031425, ORGLA09G0090000, EPlOGLG00000024762, ORGLA06G0122100, ORGLA04G0246900, EPlOGLG00000012061, EPlOGLG00000018806, ORGLA07G0194600, ORGLA02G0339100,
EPlOGLG00000004480, EPlOGLG00000032281, ORGLA11G0145600, EPlOGLG00000027326, ORGLA09G0082200, EPlOGLG00000009889, ORGLA05G0100400, ORGLA01G0076900, ORGLA03G0198400, EPlOGLG00000002425, EPlOGLG00000002433, EPlOGLG00000006010, EPlOGLG00000002227, EPlOGLG00000030699, EPlOGLG00000005654, ORGLA10G0019400, EPlOGLG00000016810, EPlOGLG00000000895, ORGLA09G0118300, EPlOGLG00000015762, ORGLA02G0341900, ORGLA12G0153600, ORGLA09G0165800, EPlOGLG00000026295, EPlOGLG00000005177,
EPlOGLG00000004970, ORGLA11G0070700, EPlOGLG00000031507, EPlOGLG00000031434, EPlOGLG00000021751, EPlOGLG00000002504, ORGLA10G0010900, ORGLA02G0123500, ORGLA11G0194600, EPlOGLG00000024619, ORGLA04G0124200, EPlOGLG00000012928, ORGLA03G0104600, ORGLA08G0178200, ORGLA07G0258000, EPlOGLG00000006091, EPlOGLG00000011876, EPlOGLG00000031021, ORGLA02G0042600, EPlOGLG00000036401, EPlOGLG00000007426, EPlOGLG00000033305, EPlOGLG00000007469, ORGLA09G0101300, EPlOGLG00000031673,
EPlOGLG00000001662, EPlOGLG00000029893, EPlOGLG00000013023, EPlOGLG00000031380, ORGLA06G0166200, EPlOGLG00000001896, ORGLA12G0048700, ORGLA02G0062100, ORGLA09G0054100, EPlOGLG00000036267, EPlOGLG00000031482, ORGLA08G0154000, EPlOGLG00000027777, ORGLA10G0025500, ORGLA08G0080500, ORGLA09G0004900, EPlOGLG00000028214, ORGLA05G0162600, EPlOGLG00000035148, ORGLA01G0217700, ORGLA12G0004200, ORGLA02G0192700, ORGLA03G0353900, ORGLA03G0196000, ORGLA07G0229400,
ORGLA12G0132500, ORGLA01G0265200, ORGLA06G0205900, ORGLA01G0374300, EPlOGLG00000006757, ORGLA12G0100500, EPlOGLG00000020279, ORGLA06G0064900, ORGLA04G0109100, ORGLA07G0158900, ORGLA03G0081000, ORGLA01G0106900, ORGLA09G0109700, ORGLA08G0021900, ORGLA11G0036300, EPlOGLG00000037195, EPlOGLG00000031422, ORGLA04G0165200, ORGLA11G0017100, EPlOGLG00000000102, ORGLA02G0036700, EPlOGLG00000031436, ORGLA03G0082300, EPlOGLG00000003114, EPlOGLG00000008499,
EPlOGLG00000004170, EPlOGLG00000026937, ORGLA01G0038000, ORGLA12G0169800, ORGLA06G0102500, ORGLA08G0128600, EPlOGLG00000013399, ORGLA10G0007200, ORGLA07G0096400, EPlOGLG00000040299, ORGLA08G0129700, EPlOGLG00000036074, ORGLA10G0079100, EPlOGLG00000018868, ORGLA08G0103800, EPlOGLG00000036962, EPlOGLG00000028093, EPlOGLG00000021324, ORGLA08G0053500, EPlOGLG00000029545, ORGLA01G0350700, ORGLA01G0259600, EPlOGLG00000002647, ORGLA01G0339700, ORGLA11G0163100,
EPlOGLG00000013344, ORGLA07G0071900, ORGLA04G0025500, ORGLA05G0170900, ORGLA02G0061500, EPlOGLG00000031016, ORGLA02G0142800, ORGLA08G0078300, ORGLA10G0055800, ORGLA07G0121900, EPlOGLG00000000124, ORGLA08G0045000, ORGLA08G0039800, ORGLA08G0161300, ORGLA12G0014400, ORGLA12G0173900, ORGLA03G0155600, ORGLA09G0154600, ORGLA03G0145600, ORGLA01G0136900, EPlOGLG00000024307, EPlOGLG00000002849, EPlOGLG00000002403, ORGLA03G0385300, ORGLA08G0102800,
EPlOGLG00000000811, EPlOGLG00000023652, EPlOGLG00000018005, EPlOGLG00000003497, EPlOGLG00000006937, ORGLA03G0111500, EPlOGLG00000038679, ORGLA05G0126700, ORGLA08G0198800, EPlOGLG00000019060, ORGLA12G0159600, EPlOGLG00000002389, ORGLA06G0096800, EPlOGLG00000036899, ORGLA04G0246600, ORGLA06G0132800, ORGLA01G0369400, EPlOGLG00000031462, ORGLA01G0367400, ORGLA08G0126100, EPlOGLG00000026533, ORGLA06G0207100, ORGLA06G0081400, EPlOGLG00000011966, ORGLA09G0048500,
ORGLA12G0017200, ORGLA01G0392600, ORGLA01G0199700, EPlOGLG00000022131, ORGLA03G0251100, ORGLA08G0164200, ORGLA10G0072100, ORGLA03G0322000, EPlOGLG00000041000, ORGLA11G0028900, EPlOGLG00000033479, EPlOGLG00000004468, ORGLA01G0082100, ORGLA02G0008200, EPlOGLG00000039765, EPlOGLG00000013387, ORGLA12G0197600, ORGLA01G0105800, EPlOGLG00000024251, EPlOGLG00000001097, ORGLA07G0017300, EPlOGLG00000001437, ORGLA10G0113100, ORGLA08G0079400, ORGLA02G0112100,
EPlOGLG00000021666, ORGLA01G0134100, ORGLA02G0003200, EPlOGLG00000019015, EPlOGLG00000012263, ORGLA03G0139100, EPlOGLG00000001038, ORGLA04G0136200, ORGLA05G0011800, ORGLA04G0113600, EPlOGLG00000018153, ORGLA06G0014000, EPlOGLG00000031841, ORGLA09G0073900, ORGLA01G0008300, EPlOGLG00000023148, ORGLA09G0005500, ORGLA12G0108100, EPlOGLG00000032823, ORGLA08G0093700, ORGLA11G0021200, EPlOGLG00000034078, EPlOGLG00000032327, ORGLA03G0017700, ORGLA09G0164100,
EPlOGLG00000040160, EPlOGLG00000030458, ORGLA07G0131700, EPlOGLG00000033840, ORGLA07G0103200, EPlOGLG00000031523, EPlOGLG00000026432, EPlOGLG00000020146, ORGLA01G0141100, ORGLA02G0072000, ORGLA10G0003500, ORGLA05G0006000, ORGLA10G0061600, ORGLA04G0158100, ORGLA12G0185800, ORGLA04G0036400, ORGLA07G0195400, EPlOGLG00000019467, ORGLA09G0034600, ORGLA01G0204700, EPlOGLG00000033887, ORGLA04G0002300, EPlOGLG00000031525, ORGLA03G0008300, ORGLA10G0027700,
ORGLA03G0261800, EPlOGLG00000036389, EPlOGLG00000003522, ORGLA01G0157900, EPlOGLG00000006610, ORGLA10G0132500, ORGLA01G0019400, ORGLA07G0197600, ORGLA03G0385200, ORGLA06G0118500, ORGLA01G0148700, ORGLA09G0153400, EPlOGLG00000026322, EPlOGLG00000014431, ORGLA05G0014700, EPlOGLG00000030287, EPlOGLG00000027288, ORGLA07G0007900, ORGLA02G0084100, EPlOGLG00000016294, EPlOGLG00000034469, ORGLA09G0028700, EPlOGLG00000041061, ORGLA03G0155200, EPlOGLG00000028466,
ORGLA07G0159900, EPlOGLG00000015891, ORGLA06G0100900, EPlOGLG00000014511, ORGLA03G0386200, ORGLA08G0119600, ORGLA01G0119800, ORGLA07G0039500, EPlOGLG00000040706, ORGLA04G0241600, ORGLA09G0168000, EPlOGLG00000000896, EPlOGLG00000000815, EPlOGLG00000010973, ORGLA02G0223800, ORGLA07G0127600, ORGLA10G0059600, EPlOGLG00000005814, EPlOGLG00000032552, EPlOGLG00000012723, EPlOGLG00000000837, EPlOGLG00000008150, ORGLA04G0088800, EPlOGLG00000031242, ORGLA08G0194000,
EPlOGLG00000039353, EPlOGLG00000036452, EPlOGLG00000020200, EPlOGLG00000026026, EPlOGLG00000039582, EPlOGLG00000027619, EPlOGLG00000018854, EPlOGLG00000025325, EPlOGLG00000018441, ORGLA01G0114000, EPlOGLG00000027082, ORGLA09G0029700, EPlOGLG00000003423, ORGLA06G0023300, ORGLA01G0111200, EPlOGLG00000030157, ORGLA12G0144200, EPlOGLG00000019706, ORGLA02G0065600, EPlOGLG00000040936, ORGLA01G0138400, EPlOGLG00000018583, EPlOGLG00000017850, ORGLA04G0146600, ORGLA02G0259500,
ORGLA11G0030000, ORGLA02G0097000, ORGLA07G0096000, EPlOGLG00000018721, EPlOGLG00000000527, EPlOGLG00000035115, EPlOGLG00000034233, ORGLA06G0210900, EPlOGLG00000011307, ORGLA05G0025700, ORGLA03G0236200, EPlOGLG00000041140, ORGLA05G0035100, EPlOGLG00000019175, ORGLA07G0180400, EPlOGLG00000019749, EPlOGLG00000012217, ORGLA10G0092000, ORGLA01G0359800, ORGLA09G0152500, EPlOGLG00000032381, EPlOGLG00000018911, ORGLA06G0247800, EPlOGLG00000011462, EPlOGLG00000001887,
EPlOGLG00000015959, ORGLA07G0015100, EPlOGLG00000026929, EPlOGLG00000034296, ORGLA03G0040200, ORGLA07G0028700, ORGLA12G0201900, EPlOGLG00000008528, ORGLA03G0003800, EPlOGLG00000033405, EPlOGLG00000000958, EPlOGLG00000019773, ORGLA01G0003000, ORGLA01G0300600, EPlOGLG00000020071, ORGLA02G0203100, EPlOGLG00000029672, ORGLA05G0174500, ORGLA03G0239700, EPlOGLG00000010696, ORGLA03G0395300, ORGLA07G0128800, ORGLA12G0083000, ORGLA01G0140500, ORGLA05G0051600,
ORGLA02G0023600, EPlOGLG00000033962, EPlOGLG00000002265, ORGLA12G0033200, ORGLA03G0157500, ORGLA01G0404700, EPlOGLG00000001922, ORGLA04G0108600, EPlOGLG00000033016, EPlOGLG00000007820, ORGLA02G0287800, EPlOGLG00000037362, ORGLA06G0001800, ORGLA01G0371500, EPlOGLG00000000931, ORGLA05G0149200, ORGLA08G0050000, ORGLA05G0227100, EPlOGLG00000029417, ORGLA11G0107600, EPlOGLG00000008074, EPlOGLG00000020916, ORGLA06G0278900, ORGLA08G0076700, EPlOGLG00000027613,
ORGLA01G0105700, EPlOGLG00000001183, EPlOGLG00000001851, EPlOGLG00000035636, ORGLA02G0141600, ORGLA01G0350400, EPlOGLG00000019833, EPlOGLG00000029566, EPlOGLG00000005099, ORGLA05G0160900, ORGLA08G0017400, EPlOGLG00000040937, EPlOGLG00000036067, EPlOGLG00000005843, ORGLA03G0299600, EPlOGLG00000015197, ORGLA06G0154000, ORGLA02G0344300, ORGLA02G0306100, ORGLA12G0125800, EPlOGLG00000011766, EPlOGLG00000031389, EPlOGLG00000041024, ORGLA11G0024200, ORGLA05G0065400,
ORGLA07G0109500, ORGLA10G0072700, EPlOGLG00000013796, ORGLA02G0212200, ORGLA05G0008800, ORGLA07G0199200, EPlOGLG00000010415, EPlOGLG00000019237, ORGLA11G0097700, EPlOGLG00000031550, ORGLA06G0115400, ORGLA01G0314800, ORGLA09G0126000, ORGLA09G0034800, EPlOGLG00000007209, ORGLA08G0093800, ORGLA03G0073900, EPlOGLG00000005463, EPlOGLG00000040540, EPlOGLG00000030992, EPlOGLG00000028322, EPlOGLG00000036809, ORGLA07G0105600, EPlOGLG00000034328, EPlOGLG00000029716,
EPlOGLG00000020224, EPlOGLG00000033571, EPlOGLG00000002268, ORGLA04G0198400, ORGLA03G0223900, EPlOGLG00000032712, EPlOGLG00000019357, EPlOGLG00000009381, EPlOGLG00000015403, ORGLA05G0241500, EPlOGLG00000010126, EPlOGLG00000019898, EPlOGLG00000030779, ORGLA06G0191300, EPlOGLG00000028944, EPlOGLG00000007021, EPlOGLG00000027849, ORGLA09G0028100, EPlOGLG00000001053, ORGLA12G0101500, ORGLA05G0035400, ORGLA02G0187700, EPlOGLG00000012222, EPlOGLG00000037885, EPlOGLG00000002276,
ORGLA06G0181000, ORGLA08G0082000, EPlOGLG00000008050, ORGLA02G0203200, ORGLA03G0106500, EPlOGLG00000022410, ORGLA02G0166400, EPlOGLG00000014238, ORGLA11G0034400, EPlOGLG00000013946, ORGLA09G0150900, EPlOGLG00000030880, EPlOGLG00000038101, ORGLA04G0274400, ORGLA05G0177000, ORGLA04G0013000, ORGLA05G0179900, ORGLA06G0195100, EPlOGLG00000001208, EPlOGLG00000000732, ORGLA02G0059000, ORGLA10G0147500, ORGLA02G0103200, EPlOGLG00000019376, EPlOGLG00000006077,
EPlOGLG00000036445, ORGLA02G0205200, ORGLA08G0046600, ORGLA02G0299800, ORGLA03G0305400, EPlOGLG00000038082, EPlOGLG00000034062, ORGLA07G0090300, EPlOGLG00000002519, ORGLA03G0115900, ORGLA02G0055100, ORGLA02G0243000, ORGLA11G0118800, ORGLA10G0122800, ORGLA09G0084000, ORGLA01G0360000, ORGLA06G0284400, EPlOGLG00000002490, ORGLA08G0130200, ORGLA01G0177400, ORGLA06G0038500, ORGLA01G0027700, ORGLA02G0153500, EPlOGLG00000014001, ORGLA07G0224300,
ORGLA02G0192500, ORGLA02G0176700, ORGLA12G0112400, ORGLA12G0009600, EPlOGLG00000001814, ORGLA02G0179600, ORGLA05G0243800, ORGLA08G0043300, ORGLA08G0139100, ORGLA07G0178100, ORGLA06G0135400, MLO, ORGLA01G0268400, EPlOGLG00000000118, ORGLA02G0146800, ORGLA07G0230800, ORGLA01G0032900, ORGLA01G0055500, ORGLA06G0177100, ORGLA08G0140800, ORGLA04G0090200, ORGLA08G0162700, EPlOGLG00000035995, ORGLA08G0073000, EPlOGLG00000033633,
EPlOGLG00000010419, EPlOGLG00000018175, ORGLA06G0229200, EPlOGLG00000003364, ORGLA11G0189400, EPlOGLG00000034084, ORGLA05G0083600, ORGLA04G0243600, EPlOGLG00000033781, ORGLA03G0138800, ORGLA06G0019600, ORGLA04G0145000, ORGLA01G0031600, ORGLA09G0164600, ORGLA11G0220200, ORGLA05G0094400, ORGLA07G0137300, EPlOGLG00000013229, ORGLA01G0151500, EPlOGLG00000017225, EPlOGLG00000032649, EPlOGLG00000035573, ORGLA01G0412300, ORGLA04G0187900, EPlOGLG00000018869,
ORGLA03G0147900, EPlOGLG00000031014, ORGLA02G0002800, EPlOGLG00000002296, ORGLA02G0203300, EPlOGLG00000036929, ORGLA12G0027200, EPlOGLG00000020539, ORGLA10G0156500, ORGLA05G0082800, EPlOGLG00000003255, EPlOGLG00000006939, ORGLA12G0091300, EPlOGLG00000013064, EPlOGLG00000004955, ORGLA05G0127200, ORGLA04G0154600, ORGLA02G0037800, ORGLA03G0061700, ORGLA01G0041000, ORGLA04G0034200, EPlOGLG00000001664, ORGLA01G0205300, EPlOGLG00000005122, ORGLA04G0234800,
ORGLA05G0140500, EPlOGLG00000039264, EPlOGLG00000005488, ORGLA07G0181700, ORGLA03G0160900, EPlOGLG00000013911, EPlOGLG00000026804, ORGLA07G0216800, EPlOGLG00000040938, EPlOGLG00000037294, EPlOGLG00000019356, ORGLA12G0105300, ORGLA12G0175700, ORGLA01G0342100, ORGLA03G0251200, ORGLA11G0173200, EPlOGLG00000027962, ORGLA10G0079900, EPlOGLG00000018500, ORGLA02G0158200, ORGLA06G0298400, ORGLA06G0202800, EPlOGLG00000022446, EPlOGLG00000019136, ORGLA04G0050300,
ORGLA07G0212100, ORGLA11G0008500, ORGLA03G0386800, EPlOGLG00000017435, ORGLA03G0354300, ORGLA01G0396000, ORGLA02G0140900, EPlOGLG00000019747, ORGLA04G0167500, EPlOGLG00000033176, EPlOGLG00000032501, ORGLA06G0038900, ORGLA08G0161500, EPlOGLG00000002072, EPlOGLG00000008881, ORGLA08G0201800, ORGLA12G0008100, EPlOGLG00000038724, ORGLA06G0224000, ORGLA06G0215700, EPlOGLG00000027942, ORGLA02G0139100, ORGLA09G0089300, EPlOGLG00000029574, ORGLA08G0173100,
ORGLA10G0107500, EPlOGLG00000015909, ORGLA08G0188700, EPlOGLG00000007005, ORGLA03G0193300, ORGLA01G0327900, ORGLA08G0053200, EPlOGLG00000031433, ORGLA01G0229900, ORGLA11G0176700, ORGLA02G0322600, ORGLA11G0039600, EPlOGLG00000034119, ORGLA12G0022200, EPlOGLG00000005389, EPlOGLG00000041016, ORGLA01G0121500, EPlOGLG00000028180, ORGLA07G0036700, ORGLA08G0113600, EPlOGLG00000014874, ORGLA02G0176900, ORGLA06G0206800, ORGLA10G0024200, EPlOGLG00000001197,
EPlOGLG00000031037, EPlOGLG00000017457, EPlOGLG00000008243, EPlOGLG00000031567, ORGLA11G0202000, EPlOGLG00000022404, ORGLA07G0198200, ORGLA03G0148300, EPlOGLG00000029005, ORGLA04G0006000, EPlOGLG00000000769, ORGLA06G0205200, ORGLA09G0143400, EPlOGLG00000017737, EPlOGLG00000020194, EPlOGLG00000006350, EPlOGLG00000014796, ORGLA07G0209300, ORGLA02G0224100, EPlOGLG00000014639, EPlOGLG00000023739, EPlOGLG00000011425, ORGLA10G0143500, ORGLA04G0142200, EPlOGLG00000027137,
EPlOGLG00000038877, EPlOGLG00000038778, ORGLA02G0086500, ORGLA10G0114900, ORGLA01G0362800, ORGLA07G0205400, ORGLA03G0191700, ORGLA05G0063900, EPlOGLG00000035259, EPlOGLG00000034337, ORGLA02G0072900, EPlOGLG00000019420, EPlOGLG00000036448, ORGLA08G0147900, EPlOGLG00000013892, ORGLA03G0324900, ORGLA01G0311100, ORGLA11G0031900, EPlOGLG00000025870, ORGLA08G0109600, ORGLA10G0076200, ORGLA06G0038400, ORGLA02G0333900, EPlOGLG00000018169, ORGLA10G0052700,
EPlOGLG00000014772, ORGLA02G0037500, ORGLA06G0076800, EPlOGLG00000034225, EPlOGLG00000001235, EPlOGLG00000035207, ORGLA01G0058200, ORGLA11G0154700, EPlOGLG00000004288, ORGLA04G0095100, EPlOGLG00000028886, EPlOGLG00000039660, EPlOGLG00000007217, ORGLA11G0093000, ORGLA10G0033000, ORGLA05G0104900, ORGLA03G0078500, EPlOGLG00000024929, EPlOGLG00000029762, EPlOGLG00000020982, ORGLA03G0070900, ORGLA02G0270900, ORGLA12G0171500, EPlOGLG00000015023, ORGLA12G0113900,
EPlOGLG00000019660, EPlOGLG00000012913, EPlOGLG00000032881, ORGLA03G0314900, ORGLA07G0246300, ORGLA11G0173400, ORGLA04G0018900, ORGLA10G0103800, ORGLA02G0003700, ORGLA11G0033200, ORGLA01G0049400, EPlOGLG00000019627, ORGLA05G0204200, ORGLA11G0195700, ORGLA08G0097900, ORGLA01G0311600, ORGLA11G0065500, ORGLA10G0089800, EPlOGLG00000016063, EPlOGLG00000001405, ORGLA02G0171300, EPlOGLG00000008926, ORGLA04G0080100, EPlOGLG00000037625, EPlOGLG00000018820,
ORGLA01G0028300, EPlOGLG00000011630, EPlOGLG00000000101, ORGLA03G0027500, EPlOGLG00000011426, ORGLA09G0072100, EPlOGLG00000023331, ORGLA09G0024100, EPlOGLG00000039759, ORGLA05G0001600, EPlOGLG00000033425, EPlOGLG00000031743, ORGLA03G0073000, EPlOGLG00000038799, ORGLA03G0214900, EPlOGLG00000008094, EPlOGLG00000029411, ORGLA02G0004400, EPlOGLG00000002964, ORGLA03G0214100, ORGLA06G0085700, ORGLA02G0072200, EPlOGLG00000009658, ORGLA06G0082300, ORGLA10G0119500,
ORGLA03G0117700, ORGLA08G0195400, ORGLA04G0233000, EPlOGLG00000001212, ORGLA01G0056400, EPlOGLG00000023203, EPlOGLG00000019059, ORGLA01G0259300, EPlOGLG00000024995, ORGLA01G0157400, ORGLA04G0280400, ORGLA06G0235300, EPlOGLG00000038355, ORGLA11G0126300, EPlOGLG00000007573, EPlOGLG00000011235, ORGLA06G0015800, ORGLA07G0093000, EPlOGLG00000018851, ORGLA02G0159200, EPlOGLG00000013308, EPlOGLG00000032027, ORGLA07G0227700, ORGLA07G0070200, ORGLA05G0156000,
EPlOGLG00000015651, ORGLA02G0222800, ORGLA02G0057500, ORGLA07G0136100, ORGLA08G0150700, EPlOGLG00000034999, ORGLA07G0160800, EPlOGLG00000001950, EPlOGLG00000028740, EPlOGLG00000014674, EPlOGLG00000021328, EPlOGLG00000025219, ORGLA03G0377800, EPlOGLG00000007878, EPlOGLG00000017701, EPlOGLG00000003495, ORGLA01G0263100, EPlOGLG00000037655, ORGLA11G0031800, ORGLA10G0149200, ORGLA10G0077900, ORGLA05G0126500, ORGLA04G0103900, ORGLA01G0127700, ORGLA08G0025600,
ORGLA01G0240800, ORGLA04G0061300, ORGLA01G0262900, EPlOGLG00000018621, ORGLA05G0106900, ORGLA11G0123500, ORGLA03G0082800, EPlOGLG00000034099, ORGLA03G0305000, EPlOGLG00000020068, ORGLA02G0324200, EPlOGLG00000000751, ORGLA01G0288900, ORGLA11G0076200, EPlOGLG00000031416, EPlOGLG00000029361, ORGLA11G0104000, ORGLA03G0170500, ORGLA06G0039600, EPlOGLG00000008791, ORGLA06G0177900, EPlOGLG00000002269, ORGLA08G0106900, ORGLA02G0048900, ORGLA01G0255100,
EPlOGLG00000018627, ORGLA03G0122700, EPlOGLG00000032512, EPlOGLG00000022818, EPlOGLG00000034445, ORGLA07G0073900, ORGLA02G0267400, EPlOGLG00000026312, ORGLA02G0197500, EPlOGLG00000019915, ORGLA08G0150000, EPlOGLG00000016300, ORGLA05G0199500, EPlOGLG00000002584, ORGLA07G0128600, ORGLA06G0294900, ORGLA05G0044200, EPlOGLG00000021321, ORGLA11G0080400, ORGLA06G0256800, ORGLA07G0219000, ORGLA11G0133000, ORGLA03G0355600, EPlOGLG00000016598, ORGLA01G0048900,
EPlOGLG00000031397, ORGLA06G0121500, EPlOGLG00000030993, ORGLA03G0173100, EPlOGLG00000001808, EPlOGLG00000019205, EPlOGLG00000023518, ORGLA12G0020500, EPlOGLG00000022957, EPlOGLG00000001985, ORGLA06G0004100, ORGLA11G0046200, ORGLA05G0010300, EPlOGLG00000033770, EPlOGLG00000031688, ORGLA11G0151400, ORGLA03G0246900, ORGLA10G0084400, ORGLA01G0283900, ORGLA05G0038400, ORGLA02G0305300, EPlOGLG00000016553, ORGLA06G0167400, EPlOGLG00000001515, ORGLA10G0144000,
ORGLA02G0025400, EPlOGLG00000001622, EPlOGLG00000001217, ORGLA04G0092300, EPlOGLG00000012558, ORGLA04G0145300, EPlOGLG00000001850, ORGLA03G0382000, EPlOGLG00000021939, ORGLA04G0218900, EPlOGLG00000020189, EPlOGLG00000015045, EPlOGLG00000014814, EPlOGLG00000040312, EPlOGLG00000008165, EPlOGLG00000004218, EPlOGLG00000001536, EPlOGLG00000019570, EPlOGLG00000014631, EPlOGLG00000020375, ORGLA01G0090300, EPlOGLG00000030610, EPlOGLG00000001967, EPlOGLG00000018812, ORGLA11G0206500,
ORGLA06G0136300, ORGLA04G0110300, EPlOGLG00000027198, ORGLA01G0357800, ORGLA07G0113600, EPlOGLG00000014055, ORGLA05G0153900, ORGLA02G0113100, ORGLA09G0062600, ORGLA02G0116000, ORGLA12G0128000, ORGLA06G0074300, EPlOGLG00000023964, EPlOGLG00000015438, EPlOGLG00000001965, ORGLA12G0104600, EPlOGLG00000016888, EPlOGLG00000033982, ORGLA05G0112900, ORGLA02G0086600, EPlOGLG00000036402, ORGLA11G0091800, ORGLA03G0228700, ORGLA06G0179400, ORGLA02G0030600,
ORGLA09G0003900, EPlOGLG00000035880, EPlOGLG00000030638, ORGLA01G0032500, ORGLA05G0035500, EPlOGLG00000017370, EPlOGLG00000022951, EPlOGLG00000034453, EPlOGLG00000019239, ORGLA06G0099000, ORGLA01G0115000, ORGLA02G0215500, EPlOGLG00000035434, EPlOGLG00000026241, EPlOGLG00000019818, ORGLA11G0118000, ORGLA03G0044600, ORGLA11G0108500, ORGLA10G0024800, ORGLA02G0179500, ORGLA03G0047300, EPlOGLG00000031155, ORGLA12G0172200, ORGLA05G0078300, ORGLA12G0057800,
EPlOGLG00000018700, ORGLA12G0061000, ORGLA05G0038300, ORGLA01G0164100, EPlOGLG00000032068, ORGLA06G0238600, EPlOGLG00000030531, ORGLA09G0040700, ORGLA08G0019600, EPlOGLG00000038899, ORGLA07G0155700, EPlOGLG00000015761, EPlOGLG00000009842, EPlOGLG00000019650, EPlOGLG00000038116, ORGLA04G0151100, ORGLA04G0114900, EPlOGLG00000028292, EPlOGLG00000001827, ORGLA10G0110400, EPlOGLG00000028423, ORGLA07G0054400, EPlOGLG00000009863, ORGLA06G0049100, ORGLA02G0334000,
ORGLA09G0015900, ORGLA08G0202100, EPlOGLG00000029914, ORGLA02G0231500, ORGLA06G0202700, ORGLA10G0123700, EPlOGLG00000039001, ORGLA07G0087200, EPlOGLG00000002412, ORGLA01G0226500, ORGLA09G0094800, ORGLA01G0361100, ORGLA06G0284900, EPlOGLG00000040960, EPlOGLG00000003570, ORGLA02G0028700, ORGLA04G0107500, ORGLA01G0367100, EPlOGLG00000033450, EPlOGLG00000002069, EPlOGLG00000033709, ORGLA06G0007900, ORGLA04G0070800, ORGLA08G0229000, EPlOGLG00000002001,
ORGLA02G0233800, ORGLA07G0185000, EPlOGLG00000001246, EPlOGLG00000038171, EPlOGLG00000024054, ORGLA03G0276100, EPlOGLG00000022055, ORGLA12G0109200, EPlOGLG00000040702, ORGLA06G0294200, ORGLA04G0167400, EPlOGLG00000031932, EPlOGLG00000036414, ORGLA05G0175000, EPlOGLG00000033688, ORGLA10G0081100, EPlOGLG00000012399, ORGLA02G0117900, ORGLA08G0008600, EPlOGLG00000023517, ORGLA03G0139200, EPlOGLG00000002055, EPlOGLG00000013814, EPlOGLG00000004408, EPlOGLG00000041110,
EPlOGLG00000015683, EPlOGLG00000008393, EPlOGLG00000018458, ORGLA05G0068000, ORGLA12G0044100, EPlOGLG00000021161, ORGLA06G0179000, EPlOGLG00000016556, EPlOGLG00000009027, EPlOGLG00000028627, EPlOGLG00000002895, EPlOGLG00000019167, ORGLA02G0330100, ORGLA04G0270200, EPlOGLG00000018648, EPlOGLG00000000715, ORGLA04G0201200, ORGLA10G0003700, ORGLA05G0218500, EPlOGLG00000034918, EPlOGLG00000021901, EPlOGLG00000026909, EPlOGLG00000033356, EPlOGLG00000018453, EPlOGLG00000018489,
EPlOGLG00000004667, EPlOGLG00000036015, EPlOGLG00000019739, ORGLA11G0089000, EPlOGLG00000019608, EPlOGLG00000040981, EPlOGLG00000039736, EPlOGLG00000001099, EPlOGLG00000033639, EPlOGLG00000007616, EPlOGLG00000028919, ORGLA07G0051500, ORGLA08G0025700, EPlOGLG00000035879, EPlOGLG00000001807, ORGLA02G0295300, EPlOGLG00000027973, ORGLA07G0102400, ORGLA04G0207500, ORGLA09G0099400, EPlOGLG00000033594, EPlOGLG00000012418, ORGLA11G0098400, EPlOGLG00000022056, ORGLA03G0312300,
EPlOGLG00000020297, ORGLA09G0130000, EPlOGLG00000009450, ORGLA12G0076500, EPlOGLG00000007532, ORGLA05G0146800, ORGLA04G0118000, ORGLA04G0104700, EPlOGLG00000020114, EPlOGLG00000034944, EPlOGLG00000007819, EPlOGLG00000035052, ORGLA04G0054000, ORGLA08G0026400, ORGLA11G0023400, ORGLA03G0034200, EPlOGLG00000019103, ORGLA04G0273800, ORGLA02G0010100, ORGLA01G0246000, EPlOGLG00000017627, ORGLA03G0166600, ORGLA12G0086800, ORGLA09G0120400, ORGLA12G0207100,
ORGLA04G0206500, ORGLA11G0197200, ORGLA06G0161100, ORGLA03G0203200, ORGLA02G0241100, EPlOGLG00000032124, ORGLA02G0168200, ORGLA08G0022800, EPlOGLG00000037593, EPlOGLG00000002439, ORGLA07G0250500, ORGLA01G0177600, EPlOGLG00000021121, ORGLA07G0263100, ORGLA07G0034000, ORGLA12G0175300, EPlOGLG00000011280, ORGLA07G0096800, ORGLA05G0016400, EPlOGLG00000041005, ORGLA07G0238000, EPlOGLG00000029243, ORGLA10G0056900, ORGLA02G0179700, ORGLA08G0010400
